Pathway: pyruvate dehydrogenase E3 deficiency pathway
Species: Pan paniscus
Database: Rat Genome Database Pathway Ontology annotations
Identifier: PW:0001755
Parent terms: is a pyruvate decarboxylase deficiency pathway
Evidence codes: ISO sequence orthology

Genes annotated directly: ISO from SMPDB (20):
IDH3G DLST MDH2 SDHB DLAT SUCLG2 SDHA MPC1 PC IDH3A IDH3B CS ACO2 PDHA1 OGDH FH SUCLG1 DLD SDHC PDHB
